Transport in Lelliottia amnigena (part 4 of 4)
Subsystem of Lelliottia_amnigena_S31_bc31__testmultiplegenomes_RAST_fbamodel_SEED_model (TheMEMOLab/SalmonMicrobialGenomeAtlas_SMGA), a genome-scale metabolic model of Lelliottia amnigena. It holds 203 reactions and 652 genes.
The model file names no subsystems; reactions are grouped by the subsystem or pathway that their identifiers have in BiGG, VMH, KEGG or MetaCyc, so a group may be only a fragment of its pathway.

203. L-valine transport in via proton symport
   H+ [extracellular_0] + L-Valine [extracellular_0] => H+ [cytosol_0] + L-Valine [cytosol_0]
   Genes: unknown gene